# Prochlorococcus sp. RSP50

Carbohydrate-active enzymes of this genome, by CAZy family (locus or protein name [GenBank protein]).
Taxonomy ID: 1924285
Lineage: cellular organisms; Bacteria; Bacillati; Cyanobacteriota/Melainabacteria group; Cyanobacteriota; Cyanophyceae; Synechococcales; Prochlorococcaceae; Prochlorococcus; unclassified Prochlorococcus
Glycoside Hydrolases (GH) in 8 proteins; GlycosylTransferases (GT) in 24 proteins; Carbohydrate Esterases (CE) in 1 proteins; Carbohydrate-Binding Modules (CBM) in 2 proteins

GH13
  BSR22_07440 [AQL31018.1]
  BSR22_09075 [AQL31321.1]
  BSR22_09070 [AQL31443.1]
GH57
  BSR22_08730 [AQL31262.1]
GH77
  BSR22_08815 [AQL31277.1]
GH100
  BSR22_04770 [AQL30528.1]
GT2
  BSR22_02770 [AQL30161.1]
  BSR22_07050 [AQL30941.1]
  BSR22_05925 [AQL30737.1]
  BSR22_01945 [AQL30013.1]
  BSR22_02070 [AQL30038.1]
  BSR22_00690 [AQL29784.1]
GT4
  BSR22_00685 [AQL29783.1]
  BSR22_05065 [AQL30579.1]
  BSR22_00630 [AQL29773.1]
  BSR22_03040 [AQL30208.1]
  BSR22_00610 [AQL29770.1]
  BSR22_02805 [AQL30168.1]
  BSR22_00510 [AQL29752.1]
GT5
  BSR22_06160 [AQL30778.1]
GT19
  BSR22_01175 [AQL29869.1]
GT20
  BSR22_09110 [AQL31328.1]
GT28
  BSR22_04080 [AQL30402.1]
GT35
  BSR22_02465 [AQL31367.1]
GT51
  BSR22_05230 [AQL30610.1]
GT81
  BSR22_07435 [AQL31017.1]
GT114
  BSR22_00605 [AQL29769.1]
GT119
  BSR22_02360 [AQL30088.1]
  BSR22_01745 [AQL29976.1]
GTnc
  BSR22_03365 [AQL30269.1]
CE11
  BSR22_01190 [AQL29872.1]
CBM48+GH13
  BSR22_01110 [AQL29860.1]
  BSR22_06035 [AQL30756.1]